Clusters of the STRING functional association network
Organism: Cavia porcellus
Each line gives the genes, then the name.

PIK3CB, PIK3R6, PIK3CA, PIK3R1, PIK3R5, PIK3CD, TIAM1, RAC3, H0W027_CAVPO, RAC1, PREX1, VAV2, PIK3CG, RRAS, LOC100734206, CDC42 -> Phosphatidylinositol 3-kinase complex, class I, and Sema4D mediated inhibition of cell attachment and migration
SLC1A3, SLC1A1, SLC6A13, SLC6A1, SLC6A12 -> Reuptake of GABA, and High-affinity L-glutamate transmembrane transporter activity
SLC1A5, SLC38A1, SLC7A1, SLC43A1, SLC7A5, SLC38A4, SLC3A2, Slc6a14, SLC7A8, SLC38A2, SLC7A10 -> Mixed, incl. Leucine import across plasma membrane, and Glutamine transport
SLC43A1, SLC7A5, SLC3A2, SLC7A8, SLC7A10 -> Leucine import across plasma membrane, and D-serine transport
SLC20A1, SLC20A2, SLC1A4, CNNM4, SLC13A4, SLC15A5, SLC13A3, SLC13A5 -> Solute carrier family 13, and Phosphate transport
SLC15A1, SLC33A1, SLC7A6, SLC25A34, SLC9B1, SLC22A15 -> Mixed, incl. Thioester transport, and Secondary active oligopeptide transmembrane transporter activity
SLC10A2, KCNA10, SLC46A1, SLC15A3, SLC35B1, SLC35E3, ZDHHC19, TMIGD1, SLC35B4, SLC15A2, SLC10A3, SLC35E1, SLC35B3, SLC43A2, SLC10A6, ECM1, RHBG, SLC35G1, SLC6A17, SLC35F3, PEPD, SLC51A, SMIM8, SLC35A1, CUNH1orf141, ZSWIM8, TMEM210, SLC51B, SLC35A4, SLC15A4, SLC19A1, SLC35F6, SLC35D3, CXorf21, SLC35F1, SLC35C2, RBMS3, SLC35A5, SLC35E2B, SLC35A2, SMCO1, Slc35d2, SLC10A7, Col20a1, CCDC177, SLC35C1 -> Mixed, incl. Nucleotide-sugar transmembrane transport, and Bile acid transmembrane transporter activity
KCNA10, SLC46A1, SLC15A3, SLC35B1, SLC35E3, TMIGD1, SLC35B4, SLC15A2, SLC10A3, SLC35E1, SLC35B3, SLC43A2, SLC10A6, ECM1, RHBG, SLC35G1, SLC6A17, SLC35F3, PEPD, SLC35A1, ZSWIM8, SLC35A4, SLC15A4, SLC19A1, SLC35F6, SLC35D3, CXorf21, SLC35F1, SLC35C2, RBMS3, SLC35A5, SLC35E2B, SLC35A2, Slc35d2, SLC10A7, Col20a1, CCDC177, SLC35C1 -> Mixed, incl. Nucleotide-sugar transmembrane transport, and Peptidoglycan transport
NECAB1, NECAB2, CSMD2, SDK1, NECAB3 -> Antibiotic biosynthesis monooxygenase, and SDK interactions
SLC46A1, SLC35B1, SLC35E3, TMIGD1, SLC35B4, SLC10A3, SLC35E1, SLC35B3, SLC43A2, SLC10A6, RHBG, SLC35G1, SLC6A17, SLC35F3, PEPD, SLC35A1, SLC35A4, SLC19A1, SLC35F6, SLC35D3, SLC35F1, SLC35C2, SLC35A5, SLC35A2, Slc35d2, SLC10A7, Col20a1, SLC35C1 -> Mixed, incl. Nucleotide-sugar transmembrane transport, and Solute carrier family 35 member SLC35F1/F2/F6
SLC35B1, SLC35B4, SLC35E1, SLC35B3, SLC35G1, PEPD, SLC35A1, SLC35A4, SLC35F6, SLC35D3, SLC35F1, SLC35C2, SLC35A5, SLC35A2, Slc35d2, Col20a1, SLC35C1 -> Nucleotide-sugar transmembrane transport, and Solute carrier family 35 member SLC35F1/F2/F6
SLC35B1, SLC35B4, SLC35B3, SLC35A1, SLC35A4, SLC35D3, SLC35F1, SLC35A5, SLC35A2, SLC35C1 -> Transport of nucleotide sugars
SLC35B4, SLC35D3, SLC35F1, SLC35A5, SLC35C1 -> Transport of nucleotide sugars
SLC46A1, SLC43A2, RHBG, SLC6A17, SLC19A1 -> Methotrexate transport, and Regulation of leucine import
KCNA10, SLC15A3, SLC15A2, ECM1, ZSWIM8, SLC15A4, CXorf21, RBMS3 -> Mixed, incl. Peptidoglycan transport, and Regulation of toll-like receptor 8 signaling pathway
SLC10A2, ZDHHC19, SLC51A, SLC51B, SMCO1 -> Bile acid secretion, and Perinucleolar compartment
TLL2, IDE, XPNPEP2, PITRM1, ACE, BLMH, MEP1B, ASTL, ADAM9, MME, LRBA, IMMP2L, Slc6a20, PREPL, MMEL1, SLC6A19, SLC6A18, H0VJ35_CAVPO, APEH, PREP, KNG1, ECE2, ERAP1, ACE2, Cltrn, THOP1, LOC100712658, H0VWU3_CAVPO, LOC100735910, H0W5Z7_CAVPO, LOC100714182, BDKRB2, ECEL1, DPP7, ATP23, XPNPEP3, SURF2, DPP8, LOC100714792, MIPEP, TPP2, PRCP, XPNPEP1 -> Mixed, incl. Renin-angiotensin system, and Peptidase M12A
TLL2, XPNPEP2, ACE, MEP1B, ASTL, MME, Slc6a20, MMEL1, SLC6A19, SLC6A18, H0VJ35_CAVPO, KNG1, ECE2, ACE2, Cltrn, LOC100712658, H0VWU3_CAVPO, LOC100735910, H0W5Z7_CAVPO, LOC100714182, BDKRB2, ECEL1, DPP7, LOC100714792, PRCP, XPNPEP1 -> Mixed, incl. Peptidyl-dipeptidase activity, and Peptidase M12A
ACE, SLC6A19, SLC6A18, KNG1, ACE2, Cltrn, LOC100712658, H0VWU3_CAVPO, H0W5Z7_CAVPO, LOC100714182, BDKRB2, LOC100714792 -> Peptidyl-dipeptidase activity, and Neutral amino acid SLC6 transporter
SLC6A19, SLC6A18, ACE2, Cltrn, LOC100712658, LOC100714182 -> Collectrin domain, and Peptidyl-dipeptidase activity
PIK3R6, PIK3CA, PIK3R1, PIK3R5, H0W027_CAVPO, PIK3CG, LOC100734206 -> Phosphatidylinositol 3-kinase complex, class I
TLL2, XPNPEP2, MEP1B, ASTL, MME, MMEL1, H0VJ35_CAVPO, ECE2, ECEL1, DPP7, PRCP, XPNPEP1 -> Peptidase M12A, and Peptidase M13
XPNPEP2, MEP1B, MME, H0VJ35_CAVPO, PRCP -> Meprin A complex, and Aminopeptidase P
IDE, PITRM1, ADAM9, IMMP2L, PREPL, APEH, PREP, THOP1, ATP23, XPNPEP3, SURF2, DPP8, MIPEP -> Mixed, incl. Prolyl oligopeptidase family, and Peptidase M3A/M3B
PITRM1, IMMP2L, ATP23, XPNPEP3, MIPEP -> Protein processing involved in protein targeting to mitochondrion, and Aminopeptidase P, N-terminal
PREPL, APEH, PREP, SURF2, DPP8 -> Peptidase S9A, N-terminal domain, and Dipeptidyl peptidase 8 /9 ,N-terminal
ANGPTL5, Mia2, HIC1, MIA3, ENSCPOP00000029950 -> Vesicle cargo loading, and Positive regulation of DNA damage response, signal transduction by p53 class mediator
SLC16A2, SLC16A10, SLC16A5, SLCO1C1, SLC10A1, DEPP1, MEGF11, LOC100718591, CCDC117, ACYP2, SLC16A12, VEPH1, SLCO3A1, LOC100718313, CCDC171, ERMP1, KIAA2026, CFAP65, SLCO4A1, SLC16A3, SLC25A48, SLC16A1, BSG, LOC100718030, EMB, SLC16A8, Lect2, SLC16A7, MSANTD4, ACYP1, SLC16A13, SLC16A6, SLC16A4, SLC5A12, ERH -> Mixed, incl. Monocarboxylic acid transmembrane transporter activity, and Thyroid hormone transmembrane transporter activity
SLC16A2, SLC16A10, SLC16A5, SLCO1C1, SLC10A1, LOC100718591, ACYP2, SLC16A12, SLCO3A1, LOC100718313, ERMP1, KIAA2026, SLCO4A1, SLC16A3, SLC25A48, SLC16A1, BSG, LOC100718030, EMB, SLC16A8, Lect2, SLC16A7, ACYP1, SLC16A13, SLC16A6, SLC5A12, ERH -> Monocarboxylic acid transmembrane transporter activity, and Thyroid hormone transmembrane transporter activity
SLC16A2, SLC16A10, SLCO1C1, SLC10A1, LOC100718591, SLC16A12, SLCO3A1, LOC100718313, SLCO4A1, SLC16A3, SLC16A1, BSG, LOC100718030, EMB, SLC16A8, Lect2, SLC16A7, SLC16A6, SLC5A12 -> Proton-coupled monocarboxylate transport, and Transport of organic anions
SLC16A2, SLC16A10, SLCO1C1, SLC10A1, LOC100718591, SLCO3A1, LOC100718313, SLCO4A1, LOC100718030, Lect2 -> Transport of organic anions, and Thyroid-stimulating hormone secretion
SLC16A2, SLC16A10, SLCO1C1, SLCO3A1, SLCO4A1 -> Thyroid hormone transmembrane transporter activity
SLC10A1, LOC100718591, LOC100718313, LOC100718030, Lect2 -> Atorvastatin ADME, and Response to 17alpha-ethynylestradiol
SLC16A3, SLC16A1, BSG, EMB, SLC16A8, SLC16A7 -> Proton-coupled monocarboxylate transport
MEGF11, CCDC117, VEPH1, MSANTD4, SLC16A4 -> Mixed, incl. Myb/SANT-like DNA-binding domain, and Negative regulation of SMAD protein signal transduction
PDZD11, NXPE4, SLC5A5, SLC26A4, Slc5a9, ANO3, MCTP2, LOC100722476, SLC5A1, SLC5A4, SLC5A8, SLC5A2, TRABD2B, FOXI1, LOC100718240, H0W482_CAVPO, LOC100722197, TPPP2, SNRK, PLEKHA7, ADAMTS1, ENSCPOP00000024732, PDZK1IP1, ENSCPOP00000029883, LOC100733913, ANO4 -> Mixed, incl. Sodium/solute symporter, and Calcium activated phospholipid scrambling
PDZD11, SLC5A5, SLC26A4, Slc5a9, SLC5A1, SLC5A4, SLC5A2, FOXI1, H0W482_CAVPO, PLEKHA7, ENSCPOP00000024732, PDZK1IP1, ENSCPOP00000029883 -> Sodium/solute symporter, and Iodide peroxidase activity
SLC5A1, SLC5A4, SLC5A2, H0W482_CAVPO, PDZK1IP1 -> Alpha-glucoside transport, and Glucose:sodium symporter activity
ANO3, MCTP2, SLC5A8, SNRK, ADAMTS1 -> Mixed, incl. Short-chain fatty acid transport, and Phosphoribosyltransferase C-terminal
LOC100718756, ZBTB41, Cfh, SETD6, LOC100717913 -> Mixed, incl. Rubisco LSMT substrate-binding, and Complement component C3b binding
